Pathway: Porphyrin metabolism - Thiomicrolovo subterrani
KEGG pathway tsub00860
Organism: Thiomicrolovo subterrani (Prokaryotes > Bacteria > Campylobacterota > Thiomicrolovo)
The steps and any description are KEGG's general ones. This genome's genes are matched to them by orthology.
Only part of this genome's gene assignments is listed here.
Class: Metabolism > Metabolism of cofactors and vitamins

## Heme biosynthesis, plants and bacteria, glutamate => heme (module M00121, complete in this genome)
1. L-Glutamate => L-Glutamyl-tRNA(Glu). tRNA(Glu) + L-Glutamate + ATP <=> L-Glutamyl-tRNA(Glu) + Diphosphate + AMP (R05578, EC 6.1.1.17). Catalysed by glutamyl-tRNA synthetase: gltX (WCX49_06605), gltX (WCX49_12665).
2. L-Glutamyl-tRNA(Glu) => (S)-4-Amino-5-oxopentanoate. L-Glutamyl-tRNA(Glu) + NADPH + H+ <=> (S)-4-Amino-5-oxopentanoate + tRNA(Glu) + NADP+ (R04109, EC 1.2.1.70). Catalysed by glutamyl-tRNA reductase: hemA (WCX49_04720).
3. (S)-4-Amino-5-oxopentanoate => 5-Aminolevulinate. Reaction R02272.
4. 5-Aminolevulinate => Porphobilinogen. 2 5-Aminolevulinate <=> Porphobilinogen + 2 H2O (R00036, EC 4.2.1.24). Catalysed by porphobilinogen synthase: hemB (WCX49_03200).
5. Porphobilinogen => Hydroxymethylbilane. 4 Porphobilinogen + H2O <=> Hydroxymethylbilane + 4 Ammonia (R00084, EC 2.5.1.61). Catalysed by hydroxymethylbilane synthase: hemC (WCX49_04740).
6. Hydroxymethylbilane => Uroporphyrinogen III. Reaction R03165.
7. Uroporphyrinogen III => Coproporphyrinogen III. Uroporphyrinogen III <=> Coproporphyrinogen III + 4 CO2 (R03197, EC 4.1.1.37). Catalysed by uroporphyrinogen decarboxylase: hemE (WCX49_11245).
8. Coproporphyrinogen III => Protoporphyrinogen IX. Coproporphyrinogen III + 2 S-Adenosyl-L-methionine <=> Protoporphyrinogen IX + 2 CO2 + 2 L-Methionine + 2 5'-Deoxyadenosine (R06895, EC 1.3.98.3). Catalysed by oxygen-independent coproporphyrinogen III oxidase: hemN (WCX49_10170).
9. Protoporphyrinogen IX => Protoporphyrin. Protoporphyrinogen IX + 3 Acceptor <=> Protoporphyrin + 3 Reduced acceptor (R12605, EC 1.3.99.-). Catalysed by protoporphyrinogen IX oxidase: hemJ (WCX49_03245).
10. Protoporphyrin => Heme. Protoporphyrin + Fe2+ <=> Heme + 2 H+ (R00310, EC 4.98.1.1). Catalysed by protoporphyrin/coproporphyrin ferrochelatase: hemH (WCX49_06865).

## Siroheme biosynthesis, glutamyl-tRNA => siroheme (module M00846, partly present)
1. L-Glutamyl-tRNA(Glu) => (S)-4-Amino-5-oxopentanoate. Reaction R04109 (hemA), as in step 2 of module M00121.
2. (S)-4-Amino-5-oxopentanoate => 5-Aminolevulinate. Reaction R02272.
3. 5-Aminolevulinate => Porphobilinogen. Reaction R00036 (hemB), as in step 4 of module M00121.
4. Porphobilinogen => Hydroxymethylbilane. Reaction R00084 (hemC), as in step 5 of module M00121.
5. Hydroxymethylbilane => Uroporphyrinogen III. Reaction R03165.
6. Uroporphyrinogen III => Precorrin 2. 2 S-Adenosyl-L-methionine + Uroporphyrinogen III <=> 2 S-Adenosyl-L-homocysteine + Precorrin 2 (R03194, EC 2.1.1.107). Catalysed by uroporphyrin-III C-methyltransferase / precorrin-2 dehydrogenase / sirohydrochlorin ferrochelatase: cobA (WCX49_03665), cobA (WCX49_13025).
7. Precorrin 2 => Sirohydrochlorin. Precorrin 2 + NAD+ <=> Sirohydrochlorin + NADH + H+ (R03947, EC 1.3.1.76). Catalysed by uroporphyrin-III C-methyltransferase / precorrin-2 dehydrogenase / sirohydrochlorin ferrochelatase: cobA.
8. Sirohydrochlorin => Siroheme. Siroheme + 2 H+ <=> Fe2+ + Sirohydrochlorin (R02864, EC 4.99.1.4). Catalysed by uroporphyrin-III C-methyltransferase / precorrin-2 dehydrogenase / sirohydrochlorin ferrochelatase: cobA.

## Further reactions
* Coproporphyrin III => Fe-coproporphyrin III. Fe-coproporphyrin III + 2 H+ <=> Coproporphyrin III + Fe2+ (R11329, EC 4.99.1.9). Catalysed by protoporphyrin/coproporphyrin ferrochelatase: hemH.
* Uroporphyrinogen I => Coproporphyrinogen I. Uroporphyrinogen I <=> Coproporphyrinogen I + 4 CO2 (R04972, EC 4.1.1.37). Catalysed by uroporphyrinogen decarboxylase: hemE.

## Modules complete in this genome
* Heme biosynthesis, plants and bacteria, glutamate => heme (M00121)
